Hormone signaling - Triplophysa rosa
KEGG pathway tros04081
Organism: Triplophysa rosa (Eukaryotes > Animals > Fishes > Cypriniformes)
Projected from a reference pathway through KEGG orthologs, so not all of it need apply to this organism.
Class: Environmental Information Processing > Signaling molecules and interaction

Interactions and regulation (reference wiring, genes placed by orthology):
* trh activates trhra/trhr2/trhrb.
* trhra/trhr2/trhrb activates gna11b group (gna11b, gnb1b, gnb2, gnb3a, gnb3b, gnb5a, gnb5b, gng2, gng3, gng5, gng7, gng10, gng12a, gng13a, gng13b, gngt2a, 130567191 [GNAQ], 130548375 [GNA11], 130567206 [GNA14], 130548419 [GNA15], 130549592 [GNB1], 130559639 [GNG4], si:ch211-286b5.5, si:dkey-204f11.64).
* gna11b group activates plcb3 group (plcb3, plcb2, plcb4a, plcb4b, 130560164 [PLCB], 130565581 [PLCB]).
* nppa activates npr1b/npr1a and npr3.
* npr1b/npr1a activates 3',5'-Cyclic GMP.
* 3',5'-Cyclic GMP activates prkg1a group (prkg1a, prkg1b, prkg3, prkg2, 130545645 [PRKG1], 130559144 [PRKG2]).
* npr3 activates gnai1 group (gnai1, gnaia, gnai2b, gnai3, gnai2a, gnao1b, gnao1a, gnb1b, gnb2, gnb3a, gnb3b, gnb5a, gnb5b, gng2, gng3, gng5, gng7, gng10, gng12a, gng13a, gng13b, gngt2a, 130549592 [GNB1], 130559639 [GNG4], si:ch211-286b5.5, si:dkey-204f11.64).
* gnai1 group inhibits adcy1a group (adcy1a, adcy2a, adcy2b, adcy3a, adcy5, adcy6b, adcy6a, adcy7, adcy8, adcy9a, adcy9b, 130554346 [ADCY1], 130565735 [ADCY3], si:ch211-132f19.7, si:dkey-206f10.1).
* adcy1a group activates 3',5'-Cyclic AMP.
* 3',5'-Cyclic AMP activates prkacab group (prkacab, prkacbb, prkacaa, prkacba).
* Urodilatin activates npr3 and npr1b/npr1a.
* ghrh activates ghrhrl.
* ghrhrl activates gnas group (gnas, gnb1b, gnb2, gnb3a, gnb3b, gnb5a, gnb5b, gng2, gng3, gng5, gng7, gng10, gng12a, gng13a, gng13b, gngt2a, 130549592 [GNB1], 130559639 [GNG4], si:ch211-286b5.5, si:dkey-204f11.64).
* gnas group activates adcy1a group.
* sst1.1/sst1.2 activates sstr1a group (sstr1a, sst3b, sstr3a, sstr5, 130569559 [SSTR2]).
* sstr1a group activates gnai1 group.
* gnrh3/gnrh2 activates gnrhr2 group (gnrhr2, gnrhr3, gnrhr4, gnrhr1).
* gnrhr2 group activates gna11b group and gnas group.
* crhb group (crhb, crha, ucn1, ucn3l) activates crhr1/crhr2.
* crhr1/crhr2 activates gna11b group, gnai1 group and gnas group.
* nppcl2 group (nppcl2, nppc, nppal, 130554250 [NPPC]) activates npr2/130545049 [NPR2]/130548973 [NPR2] and npr3.
* npr2/130545049 [NPR2]/130548973 [NPR2] activates 3',5'-Cyclic GMP.
* L-Noradrenaline/L-Adrenaline activates adra1ab group (adra1ab, adra1aa, adra1bb, adra1ba, adra1d), adra2a group (adra2a, adra2b, adra2c, adra2da, adra2db, 130545647 [ADRA2B]) and adrb1 group (adrb1, adrb2a, adrb2b, adrb3b, adrb3a).
* adrb1 group activates gnas group and gnai1 group.
* adra2a group activates gnai1 group.
* adra1ab group activates gna11b group.
* hcrt activates hcrtr2.
* hcrtr2 activates gna11b group and gnas group.
* prlh2 activates prlhr2b group (prlhr2b, prlh2r, prlhr2a, si:dkey-202l22.3).
* prlhr2b group activates gna11b group and gnai1 group.
* agt activates agtr1a and agtr2.
* agtr2 activates gnai1 group.
* gnai1 group activates nos1.
* agtr1a activates gna11b group.
* hamp inhibits slc40a1/si:ch211-254p10.2.
* Dopamine activates drd1a group (drd1a, drd1b, drd5a, drd7, drd6b, 130552541 [DRD5], 130560596 [DRD5]), drd2b group (drd2b, drd2l, drd2a, drd3, drd4-rs, drd4a, drd4b) and the complex of drd1a/drd1b + drd2b/drd2l/drd2a.
* drd2b group activates gnai1 group.
* drd1a group activates gnas group.
* drd1a/drd1b activates gna11b group.
* drd1a/drd1b binds drd2b/drd2l/drd2a.
* pmch activates mchr1b/mchr2a/mchr2b.
* mchr1b/mchr2a/mchr2b activates gna11b group and gnai1 group.
* oxt activates oxtrb/oxtra.
* oxtrb/oxtra activates gna11b group.
* avp/130545214 [AVP] activates avpr1ab/avpr1aa and avpr2aa group (avpr2aa, avpr2ab, avpr2l, avpr2b.1).
* avpr2aa group activates gna11b group.
* avpr1ab/avpr1aa activates gnas group.
* igf1/igf2b/igf2a activates igf1rb/igf1ra.
* igf1rb/igf1ra activates irs1 group (irs1, irs4b, irs2b, irs4a).
* irs1 group activates pik3cd group (pik3cd, pik3cb, pik3ca, pik3r2, pik3r3b, pik3r1, zgc:158659).
* ins/130561055 [INS] activates insrb/insra.
* insrb/insra activates irs1 group.
* gcgb activates gcgrb/gcgra.
* gcgrb/gcgra activates gnas group and gna11b group.
* penka/penkb/pdyn activates oprd1b group (oprd1b, oprk1, oprm1, oprl1, 130558608 [OPRK1], 130545086 [OPRL1]).
* oprd1b group activates gna11b group and gnai1 group.
* tshba/cga/130571769 [TSHB] activates tshr.
* tshr activates gnas group and gna11b group.
* gh1/smtla activates 130553472 [GHR]/130568119 [GHR]/130568324 [GHR].
* 130553472 [GHR]/130568119 [GHR]/130568324 [GHR] activates jak2a/jak2b.
* jak2a/jak2b activates stat5b.
* beta-Endorphin activates oprd1b group.
* 130550127 [IAPP] activates calcr/ramp2.
* calcr/ramp2 activates gnas group.
* epob/epoa activates epor.
* epor activates jak2a/jak2b.
* ghrl activates ghsrb/ghsra/130545243 [GHSR].
* ghsrb/ghsra/130545243 [GHSR] activates gnas group and gna11b group.
* cga activates fshr.
* fshr activates gnas group.
* 3',5'-Cyclic AMP activates rapgef3/rapgef4a/rapgef4b.
* lhb/cga activates lhcgr.
* lhcgr activates gnas group and gna11b group.
* alpha-Melanotropin/beta-Melanotropin/gamma-Melanotropin activates mc1r group (mc1r, mc2r, mc3r, mc4r).
* mc1r group activates gnas group, gnai1 group and gna11b group.
* Corticotropin activates mc1r group.
* si:ch211-220m17.5/130571650 [GUCA2] activates gucy2ca/gucy2cb.
* gucy2ca/gucy2cb activates 3',5'-Cyclic GMP.
* ccka/cckb activates cckbrb/cckar.
* cckbrb/cckar activates gna11b group and gna12a group (gna12a, gna13b, gna13a, gnb1b, gnb2, gnb3a, gnb3b, gnb5a, gnb5b, gng2, gng3, gng5, gng7, gng10, gng12a, gng13a, gng13b, gngt2a, 130549592 [GNB1], 130559639 [GNG4], si:ch211-286b5.5, si:dkey-204f11.64).
* gna12a group activates rhoca group (rhoca, rhoab, rhocb, rhoaa, rhoac, 130548824 [RHOA]).
* gip activates gipr.
* gipr activates gnas group.
* prl2 activates prlra.
* prlra activates jak2a/jak2b.
* jak2a/jak2b activates stat3/stat5b.
* Triiodothyronine activates thraa/thrab/130567420 [THRB].
* vip/vipb activates vipr1b group (vipr1b, vipr1a, ghrhra, ghrhrb).
* vipr1b group activates gnas group, gnai1 group and gna11b group.
* calca/130552210 [CALC] activates calcr.
* calcr activates gnas group, gnai1 group and gna11b group.
* Triiodothyronine activates itgav/itgb3a/itgb3b.
* itgav/itgb3a/itgb3b activates plcb3 group and src.
* Thyroxine activates itgav/itgb3a/itgb3b.
* Calcitonin gene-related peptide 1/Calcitonin gene-related peptide 2 activates calcr.
* Estradiol-17beta activates esr1/esr2b/esr2a and gper1/130547387 [GPER1].
* gper1/130547387 [GPER1] activates gnas group.
* esr1/esr2b/esr2a activates src.
* src activates pik3cd group.
* smad1/smad5/smad9 activates smad4a group (smad4a, smad10b, smad4b, smad10a).
* pth1b activates pth1r/pth3r.
* pth1r/pth3r activates gna11b group and gnas group.
* pthlha/pth4/pthlhb activates pth1r/pth3r.
* adipoqa/adipoqb activates adipor2/adipor1b/adipor1a.
* adipor2/adipor1b/adipor1a activates appl1.
* appl1 activates stk11.
* lepb/lepa activates lepr.
* lepr activates jak2a/jak2b.
* thpo activates mpl.
* mpl activates jak2a/jak2b.

Genes:
* pik3cd (130545256): phosphatidylinositol 4,5-bisphosphate 3-kinase catalytic subunit delta isoform [K00922; EC 2.7.1.153]
* zgc:158659 (130545271): phosphatidylinositol 4,5-bisphosphate 3-kinase catalytic subunit alpha isoform [K00922; EC 2.7.1.153]
* pik3cb (130564405): phosphatidylinositol 4,5-bisphosphate 3-kinase catalytic subunit beta isoform isoform X1 [K00922; EC 2.7.1.153]
* pik3ca (130570982): phosphatidylinositol 4,5-bisphosphate 3-kinase catalytic subunit alpha isoform [K00922; EC 2.7.1.153]
* dio1 (130567818): type I thyroxine 5'-deiodinase [K01562; EC 1.21.99.4]
* pik3r2 (130555087): phosphatidylinositol 3-kinase regulatory subunit beta [K02649]
* pik3r3b (130556269): phosphoinositide-3-kinase, regulatory subunit 3b (gamma) isoform X1 [K02649]
* pik3r1 (130566832): phosphatidylinositol 3-kinase regulatory subunit alpha [K02649]
* adra1ab (130545794): adrenergic receptor alpha-1A [K04135]
* adra1aa (130568220): adrenergic receptor alpha-1A [K04135]
* adra1bb (130563926): adrenergic receptor alpha-1B [K04136]
* adra1ba (130570518): adrenergic receptor alpha-1B [K04136]
* adra1d (130553708): adrenergic receptor alpha-1D [K04137]
* adra2a (130548330): adrenergic receptor alpha-2A [K04138]
* 130545647: adrenergic receptor alpha-2B [K04139]
* adra2b (130568636): adrenergic receptor alpha-2B [K04139]
* adra2c (130553011): adrenergic receptor alpha-2C [K04140]
* adra2da (130563349): adrenergic receptor alpha-2C [K04140]
* adra2db (130570337): adrenergic receptor alpha-2C [K04140]
* adrb1 (130569109): adrenergic receptor beta-1 [K04141]
* adrb2a (130564259): adrenergic receptor beta-2 [K04142]
* adrb2b (130570255): adrenergic receptor beta-2 [K04142]
* adrb3b (130546141): adrenergic receptor beta-3 [K04143]
* adrb3a (130568440): adrenergic receptor beta-3 [K04143]
* drd1a (130563826): dopamine receptor D1 [K04144]
* drd1b (130570795): dopamine receptor D1 [K04144]
* drd2b (130547674): dopamine receptor D2 [K04145]
* drd2l (130558185): dopamine receptor D2 [K04145]
* drd2a (130565271): dopamine receptor D2 [K04145]
* drd3 (130547402): dopamine receptor D3 [K04146]
* drd4-rs (130547754): dopamine receptor D4 [K04147]
* drd4a (130551799): dopamine receptor D4 [K04147]
* drd4b (130558226): dopamine receptor D4 [K04147]
* agtr1a (130554661): type-1 angiotensin II receptor B [K04166]
* agtr2 (130565560): angiotensin II receptor type 2 [K04167]
* cckbrb (130555651): cholecystokinin A receptor [K04194]
* cckar (130557678): cholecystokinin A receptor [K04194]
* mc1r (130562681): melanocortin 1 receptor [K04199]
* mc2r (130558336): melanocortin 2 receptor [K04200]
* mc3r (130568138): melanocortin 3 receptor [K04201]
* mc4r (130554498): melanocortin 4 receptor [K04202]
* oprd1b (130558163): delta-type opioid receptor [K04213]
* oprk1 (130555006): kappa-type opioid receptor [K04214]
* 130558608: kappa-type opioid receptor [K04214]
* oprm1 (130558931): mu-type opioid receptor [K04215]
* 130545086: nociceptin receptor [K04216]
* oprl1 (130571975): nociceptin receptor [K04216]
* sstr1a (130560363): somatostatin receptor 1 [K04217]
* 130569559: somatostatin receptor type 2-like [K04218]
* sst3b (130550482): somatostatin receptor 3 [K04219]
* sstr3a (130561632): somatostatin receptor 3 [K04219]
* sstr5 (130550071): somatostatin receptor 5 [K04221]
* sstr5 (130562311): somatostatin receptor 5 [K04221]
* avpr1ab (130547537): arginine vasopressin receptor 1A [K04226]
* avpr1aa (130552254): arginine vasopressin receptor 1A [K04226]
* avpr2aa (130544971): arginine vasopressin receptor 2 [K04228]
* avpr2ab (130545481): arginine vasopressin receptor 2 [K04228]
* avpr2l (130547492): arginine vasopressin receptor 2 [K04228]
* avpr2b.1 (130557346): arginine vasopressin receptor 2 [K04228]
* oxtrb (130556790): oxytocin receptor [K04229]
* oxtra (130557138): oxytocin receptor [K04229]
* hcrtr2 (130559004): hypocretin (orexin) receptor 2 [K04239]
* 130547387: G-protein coupled estrogen receptor 1 [K04246]
* gper1 (130561897): G-protein coupled estrogen receptor 1 [K04246]
* fshr (130568815): follicle stimulating hormone receptor [K04247]
* lhcgr (130559730): lutropin-choriogonadotropic hormone receptor [K04248]
* tshr (130566293): thyrotropin receptor [K04249]
* gnrhr2 (130556791): gonadotropin-releasing hormone receptor [K04280]
* gnrhr3 (130558397): gonadotropin-releasing hormone receptor [K04280]
* gnrhr4 (130562960): gonadotropin-releasing hormone receptor [K04280]
* gnrhr1 (130566934): gonadotropin-releasing hormone receptor [K04280]
* trhra (130558501): thyrotropin-releasing hormone receptor [K04282]
* trhr2 (130562663): thyrotropin-releasing hormone receptor [K04282]
* trhrb (130566997): thyrotropin-releasing hormone receptor [K04282]
* 130545243: growth hormone secretagogue receptor [K04284]
* ghsrb (130547044): growth hormone secretagogue receptor [K04284]
* ghsra (130554650): growth hormone secretagogue receptor [K04284]
* prlhr2b (130546323): prolactin releasing hormone receptor [K04314]
* prlh2r (130560528): prolactin releasing hormone receptor [K04314]
* si:dkey-202l22.3 (130565120): prolactin releasing hormone receptor [K04314]
* prlhr2a (130568238): prolactin releasing hormone receptor [K04314]
* mchr1b (130561802): melanin-concentrating hormone receptor 1 [K04320]
* prkacab (130553214): cAMP-dependent protein kinase catalytic subunit alpha [K04345; EC 2.7.11.11]
* prkacbb (130554282): protein kinase, cAMP-dependent, catalytic, beta b [K04345; EC 2.7.11.11]
* prkacaa (130561020): protein kinase, cAMP-dependent, catalytic, alpha, genome duplicate a [K04345; EC 2.7.11.11]
* prkacba (130571504): protein kinase, cAMP-dependent, catalytic, beta a [K04345; EC 2.7.11.11]
* gna12a (130561712): guanine nucleotide-binding protein subunit alpha-12 [K04346]
* gng12a (130554913): guanine nucleotide-binding protein G(I)/G(S)/G(O) subunit gamma-12 [K04347]
* rapgef4a (130555827): rap guanine nucleotide exchange factor 4 isoform X1 [K04351]
* rapgef4b (130556503): rap guanine nucleotide exchange factor 4-like isoform X1 [K04351]
* jak2a (130550198): tyrosine-protein kinase JAK2a isoform X1 [K04447; EC 2.7.10.2]
* jak2b (130566863): tyrosine-protein kinase JAK2 isoform X1 [K04447; EC 2.7.10.2]
* smad4a (130546225): mothers against decapentaplegic homolog 4 [K04501]
* smad10b (130557737): mothers against decapentaplegic homolog 4 [K04501]
* smad4b (130565773): mothers against decapentaplegic homolog 4 [K04501]
* smad10a (130567525): mothers against decapentaplegic homolog 4 [K04501]
* 130548824: rho-related GTP-binding protein RhoA-B-like [K04513]
* rhoca (130556546): ras homolog family member Ca [K04513]
* rhoab (130567869): rho-related GTP-binding protein RhoA-B [K04513]
* rhocb (130567870): rho-related GTP-binding protein RhoA-D [K04513]
* rhoaa (130567966): rho-related GTP-binding protein RhoA-A [K04513]
* rhoac (130571837): rho-related GTP-binding protein RhoA-C [K04513]
* ins (130549556): insulin [K04526]
* 130561055: insulin [K04526]
* insrb (130549201): insulin receptor b [K04527; EC 2.7.10.1]
* insra (130554143): insulin receptor a [K04527; EC 2.7.10.1]
* gnao1b (130559443): guanine nucleotide-binding protein G(o) subunit alpha [K04534]
* gnao1a (130562510): guanine nucleotide-binding protein G(o) subunit alpha [K04534]
* 130549592: guanine nucleotide-binding protein G(I)/G(S)/G(T) subunit beta-1 [K04536]
* gnb1b (130556464): guanine nucleotide-binding protein G(I)/G(S)/G(T) subunit beta-1 [K04536]
* gnb2 (130569675): guanine nucleotide-binding protein G(I)/G(S)/G(T) subunit beta-2 [K04537]
* gnb5a (130551800): guanine nucleotide-binding protein subunit beta-5 [K04539]
* gnb5b (130562397): guanine nucleotide-binding protein subunit beta-5 [K04539]
* gng3 (130570546): guanine nucleotide-binding protein G(I)/G(S)/G(O) subunit gamma-3 [K04540]
* 130559639: guanine nucleotide-binding protein G(I)/G(S)/G(O) subunit gamma-4 [K04541]
* si:ch211-286b5.5 (130553256): guanine nucleotide-binding protein G(I)/G(S)/G(O) subunit gamma-5 [K04542]
* gng5 (130554604): guanine nucleotide-binding protein G(I)/G(S)/G(O) subunit gamma-5 [K04542]
* si:dkey-204f11.64 (130561202): guanine nucleotide-binding protein G(I)/G(S)/G(O) subunit gamma-5 [K04542]
* gng7 (130554253): guanine nucleotide-binding protein G(I)/G(S)/G(O) subunit gamma-7 [K04543]
* gng10 (130545517): guanine nucleotide-binding protein G(I)/G(S)/G(O) subunit gamma-10 [K04545]
* gng13a (130553123): guanine nucleotide-binding protein G(I)/G(S)/G(O) subunit gamma-13 [K04547]
* gng13b (130561578): guanine nucleotide-binding protein G(I)/G(S)/G(O) subunit gamma-13 [K04547]
* gngt2a (130562083): guanine nucleotide-binding protein G(I)/G(S)/G(O) subunit gamma-T2 [K04549]
* calcr (130567185): calcitonin receptor [K04576]
* crhr1 (130561342): corticotropin releasing hormone receptor 1 [K04578]
* crhr2 (130554579): corticotropin releasing hormone receptor 2 [K04579]
* gipr (130564883): gastric inhibitory polypeptide receptor [K04580]
* gcgrb (130553194): glucagon receptor [K04583]
* gcgra (130562093): glucagon receptor [K04583]
* ghrhrl (130545308): growth hormone releasing hormone receptor [K04584]
* pth1r (130554572): parathyroid hormone receptor 1 [K04585]
* pth3r (130569353): parathyroid hormone receptor 1 [K04585]
* vipr1b (130547413): vasoactive intestinal peptide receptor 1 [K04589]
* vipr1a (130553935): vasoactive intestinal peptide receptor 1 [K04589]
* ghrhra (130554762): vasoactive intestinal peptide receptor 1 [K04589]
* ghrhrb (130556412): vasoactive intestinal peptide receptor 1 [K04589]
* gnai1 (130547793): guanine nucleotide-binding protein G(i) subunit alpha [K04630]
* gnaia (130551858): guanine nucleotide-binding protein G(i) subunit alpha [K04630]
* gnai2b (130556446): guanine nucleotide-binding protein G(i) subunit alpha [K04630]
* gnai3 (130568202): guanine nucleotide-binding protein G(i) subunit alpha [K04630]
* gnai2a (130571086): guanine nucleotide-binding protein G(i) subunit alpha [K04630]
* gnas (130556898): guanine nucleotide-binding protein G(s) subunit alpha [K04632]
* 130567191: guanine nucleotide-binding protein G(q) subunit alpha [K04634]
* 130548375: guanine nucleotide-binding protein subunit alpha-11 [K04635]
* gna11b (130553984): guanine nucleotide-binding protein subunit alpha-11 [K04635]
* 130567206: guanine nucleotide-binding protein subunit alpha-14-like [K04636]
* 130548419: guanine nucleotide-binding protein subunit alpha-15 [K04637]
* gna13b (130561398): guanine nucleotide-binding protein subunit alpha-13 [K04639]
* gna13a (130568723): guanine nucleotide-binding protein subunit alpha-13 [K04639]
* amh (130549254): muellerian-inhibiting factor [K04665]
* bmpr1aa (130559735): bone morphogenetic protein receptor, type IAa isoform X1 [K04673; EC 2.7.11.30]
* bmpr1ab (130568819): bone morphogenetic protein receptor, type IAb [K04673; EC 2.7.11.30]
* acvr1l (130553919): activin receptor type-1 [K04675; EC 2.7.11.30]
* 130555957: activin receptor type-1 [K04675; EC 2.7.11.30]
* smad1 (130550521): mothers against decapentaplegic homolog 1 [K04676]
* stat3 (130561427): signal transducer and activator of transcription 3 [K04692]
* mchr2a (130558222): melanin-concentrating hormone receptor 2 [K05054]
* mchr2b (130563836): melanin-concentrating hormone receptor 2 [K05054]
* lepr (130556521): leptin receptor [K05062]
* epor (130561942): erythropoietin receptor [K05079]
* 130553472: growth hormone receptor-like [K05080]
* 130568119: growth hormone receptor-like [K05080]
* 130568324: growth hormone receptor-like [K05080]
* prlra (130570459): LOW QUALITY PROTEIN: prolactin receptor a [K05081]
* mpl (130557194): thrombopoietin receptor isoform X1 [K05082]
* igf1rb (130552567): insulin-like growth factor 1b receptor [K05087; EC 2.7.10.1]
* igf1ra (130563103): insulin-like growth factor 1a receptor [K05087; EC 2.7.10.1]
* ccka (130557908): cholecystokinin [K05226]
* cckb (130567479): cholecystokinin [K05226]
* pomca (130560350): proopiomelanocortin [K05228]
* pomcb (130565480): proopiomelanocortin [K05228]
* pmch (130547489): pro-melanin-concentrating hormone [K05229]
* sst1.1 (130564944): somatostatin [K05237]
* sst1.2 (130565002): somatostatin [K05237]
* 130545214: arginine vasopressin [K05242]
* avp (130568177): arginine vasopressin [K05242]
* oxt (130566031): oxytocin-neurophysin 1 [K05243]
* hcrt (130561949): hypocretin (orexin) neuropeptide [K05246]
* tshba (130557028): thyrotropin subunit beta [K05251]
* 130571769: thyrotropin subunit beta [K05251]
* gnrh3 (130560431): gonadotropin-releasing hormone [K05252]
* gnrh2 (130569782): gonadotropin-releasing hormone [K05252]
* trh (130567665): thyrotropin-releasing hormone [K05253]
* ghrl (130556708): ghrelin [K05254]
* crhb (130546831): corticotropin-releasing hormone [K05256]
* crha (130554074): corticotropin-releasing hormone [K05256]
* ucn3l (130547475): urocortin 2/3 [K05257]
* gip (130569360): gastric inhibitory polypeptide [K05258]
* gcgb (130555926): glucagon [K05259]
* ghrh (130571353): growth hormone-releasing hormone [K05260]
* pth1b (130563058): parathyroid hormone [K05261]
* vip (130559411): vasoactive intestinal peptide [K05264]
* vipb (130570939): vasoactive intestinal peptide [K05264]
* mlnr (130564696): motilin receptor [K05266]
* prlh2 (130547145): prolactin-releasing peptide [K05269]
* lepb (130548161): leptin b [K05424]
* lepa (130563137): leptin a [K05424]
* epob (130546324): erythropoietin b isoform X1 [K05437]
* epoa (130558505): erythropoietin isoform X1 [K05437]
* gh1 (130561333): somatotropin [K05438]
* smtla (130562621): somatolactin alpha [K05438]
* prl2 (130548125): prolactin 2 [K05439]
* igf1 (130548164): insulin-like growth factor 1 [K05459]
* thraa (130561292): thyroid hormone receptor alpha [K05547]
* thrab (130568767): thyroid hormone receptor alpha [K05547]
* src (130571822): proto-oncogene tyrosine-protein kinase Src isoform X1 [K05704; EC 2.7.10.2]
* 130552541: dopamine receptor D5 [K05840]
* 130560596: dopamine receptor D5 [K05840]
* drd5a (130563764): dopamine receptor D5 [K05840]
* drd7 (130567372): dopamine receptor D5 [K05840]
* drd6b (130568779): dopamine receptor D5 [K05840]
* plcb3 (130552061): 1-phosphatidylinositol 4,5-bisphosphate phosphodiesterase beta-3 [K05858; EC 3.1.4.11]
* plcb2 (130559838): 1-phosphatidylinositol 4,5-bisphosphate phosphodiesterase beta-2 [K05858; EC 3.1.4.11]
* 130560164: 1-phosphatidylinositol 4,5-bisphosphate phosphodiesterase beta-1 [K05858; EC 3.1.4.11]
* plcb4a (130560165): 1-phosphatidylinositol 4,5-bisphosphate phosphodiesterase beta-4 isoform X1 [K05858; EC 3.1.4.11]
* plcb4b (130565375): 1-phosphatidylinositol 4,5-bisphosphate phosphodiesterase beta-4 isoform X1 [K05858; EC 3.1.4.11]
* 130565581: 1-phosphatidylinositol 4,5-bisphosphate phosphodiesterase beta-1-like isoform X1 [K05858; EC 3.1.4.11]
* itgav (130555555): integrin alpha-V [K06487]
* itgb3a (130562007): LOW QUALITY PROTEIN: integrin beta-3a [K06493]
* itgb3b (130568975): integrin beta-3b [K06493]
* thpo (130553925): thrombopoietin isoform X1 [K06854]
* irs4b (130551433): insulin receptor substrate 2-B [K07187]
* irs2b (130555712): insulin receptor substrate 2 [K07187]
* irs4a (130570466): insulin receptor substrate 2-B [K07187]
* adipoqa (130547237): adiponectin [K07296]
* adipoqb (130554727): adiponectin, C1Q and collagen domain containing, b isoform X1 [K07296]
* adipor2 (130547570): adiponectin receptor [K07297]
* adipor1b (130568127): adiponectin receptor [K07297]
* adipor1a (130571131): adiponectin receptor [K07297]
* stk11 (130554285): serine/threonine-protein kinase 11 [K07298; EC 2.7.11.1]
* 130545645: cGMP-dependent protein kinase 1 [K07376; EC 2.7.11.12]
* prkg1a (130559642): cGMP-dependent protein kinase 1 [K07376; EC 2.7.11.12]
* prkg1b (130569079): cGMP-dependent protein kinase 1 [K07376; EC 2.7.11.12]
* gnb3a (130558478): guanine nucleotide-binding protein G(I)/G(S)/G(T) subunit beta-3 [K07825]
* gnb3b (130566792): guanine nucleotide-binding protein G(I)/G(S)/G(T) subunit beta-3 [K07825]
* gng2 (130559594): guanine nucleotide-binding protein G(I)/G(S)/G(O) subunit gamma-2 [K07826]
* rapgef3 (130571899): Rap guanine nucleotide exchange factor 3 [K08014]
* 130550127: islet amyloid polypeptide [K08039]
* 130554346: adenylate cyclase type 1-like isoform X1 [K08041; EC 4.6.1.1]
* adcy1a (130565530): adenylate cyclase type 1 isoform X1 [K08041; EC 4.6.1.1]
* adcy2a (130557784): adenylate cyclase type 2 isoform X1 [K08042; EC 4.6.1.1]
* adcy2b (130566633): adenylate cyclase type 2b isoform X1 [K08042; EC 4.6.1.1]
* adcy3a (130548258): adenylate cyclase type 3 [K08043; EC 4.6.1.1]
* 130565735: LOW QUALITY PROTEIN: adenylate cyclase type 3-like [K08043; EC 4.6.1.1]
* adcy5 (130555467): adenylate cyclase type 5 isoform X1 [K08045; EC 4.6.1.1]
* adcy6b (130544987): adenylate cyclase type 6 [K08046; EC 4.6.1.1]
* adcy6a (130545212): adenylate cyclase type 6 [K08046; EC 4.6.1.1]
* adcy7 (130557119): adenylate cyclase type 7 isoform X1 [K08047; EC 4.6.1.1]
* adcy8 (130554045): adenylate cyclase type 8 isoform X1 [K08048; EC 4.6.1.1]
* si:ch211-132f19.7 (130560791): LOW QUALITY PROTEIN: adenylate cyclase type 8 [K08048; EC 4.6.1.1]
* si:dkey-206f10.1 (130565478): adenylate cyclase type 8 isoform X1 [K08048; EC 4.6.1.1]
* adcy9a (130548376): adenylate cyclase type 9 [K08049; EC 4.6.1.1]
* adcy9b (130561860): adenylate cyclase type 9 isoform X1 [K08049; EC 4.6.1.1]
* slc16a10 (130565518): monocarboxylate transporter 10 [K08187]
* slc16a2 (130563640): monocarboxylate transporter 8 [K08231]
* 130567420: thyroid hormone receptor beta [K08362]
* ramp2 (130561476): receptor activity modifying protein 2 [K08448]
* lhb (130559450): lutropin subunit beta [K08521]
* cga (130560854): glycoprotein hormones alpha chain [K08522]
* esr1 (130565856): estrogen receptor alpha [K08550]
* esr2b (130559198): estrogen receptor beta [K08551]
* esr2a (130565981): estrogen receptor beta [K08551]
* appl1 (130571547): DCC-interacting protein 13-alpha isoform X1 [K08733]
* slco1c1 (130547589): solute carrier organic anion transporter family member 1C1 [K08747]
* 130550128: solute carrier organic anion transporter family member 1C1-like [K08747]
* slco1d1 (130569156): solute carrier organic anion transporter family, member 1D1 [K08747]
* 130569157: solute carrier organic anion transporter family member 1C1-like isoform X1 [K08747]
* agt (130558808): angiotensinogen [K09821]
* stat5b (130568732): signal transducer and activator of transcription 5B [K11224]
* gucy2ca (130556681): guanylyl cyclase C [K12320; EC 4.6.1.2]
* gucy2cb (130569029): guanylyl cyclase C [K12320; EC 4.6.1.2]
* npr1b (130558623): LOW QUALITY PROTEIN: atrial natriuretic peptide receptor 1 [K12323; EC 4.6.1.2]
* npr1a (130567084): atrial natriuretic peptide receptor 1 [K12323; EC 4.6.1.2]
* 130545049: atrial natriuretic peptide receptor 1 isoform X1 [K12324; EC 4.6.1.2]
* 130548973: atrial natriuretic peptide receptor 2-like [K12324; EC 4.6.1.2]
* npr2 (130566761): atrial natriuretic peptide receptor 2 [K12324; EC 4.6.1.2]
* npr3 (130545964): atrial natriuretic peptide clearance receptor [K12325]
* 130552210: calcitonin [K12332]
* calca (130557463): calcitonin [K12332]
* nppa (130549607): natriuretic peptide A [K12334]
* nppcl2 (130545427): natriuretic peptide C [K12336]
* nppc (130548872): natriuretic peptide C [K12336]
* nppal (130549603): natriuretic peptide C [K12336]
* 130554250: natriuretic peptide C [K12336]
* nos1 (130568910): nitric oxide synthase, brain [K13240; EC 1.14.13.39]
* bmpr1ba (130547187): bone morphogenetic protein receptor type-1B [K13578; EC 2.7.11.30]
* 130551147: bone morphogenetic protein receptor type-1B-like [K13578; EC 2.7.11.30]
* 130551148: bone morphogenetic protein receptor type-1B [K13578; EC 2.7.11.30]
* 130551151: bone morphogenetic protein receptor type-1B-like [K13578; EC 2.7.11.30]
* 130561164: bone morphogenetic protein receptor type-1B-like [K13578; EC 2.7.11.30]
* igf2b (130551497): insulin-like growth factor 2 [K13769]
* igf2a (130551658): insulin-like growth factor 2 [K13769]
* slc40a1 (130555717): solute carrier family 40 member 1 [K14685]
* si:ch211-254p10.2 (130558238): solute carrier family 40 member 1 [K14685]
* hephl1a (130565051): hephaestin [K14735; EC 1.16.3.1]
* pdyn (130545461): proenkephalin-B [K15840]
* irs1 (130564634): insulin receptor substrate 1-B [K16172]
* smad5 (130563995): mothers against decapentaplegic homolog 5 [K16790]
* smad9 (130546619): mothers against decapentaplegic homolog 9 [K16791]
* dio2 (130560207): type II thyroxine 5'-deiodinase [K17904; EC 1.21.99.4]
* penka (130554627): proenkephalin a [K18832]
* penkb (130555697): proenkephalin b [K18832]
* 130559144: cGMP-dependent protein kinase 2 [K19477; EC 2.7.11.12]
* prkg3 (130565999): cGMP-dependent protein kinase 2 [K19477; EC 2.7.11.12]
* prkg2 (130571236): cGMP-dependent protein kinase 2 [K19477; EC 2.7.11.12]
* pthlha (130547777): parathyroid hormone-related hormone [K22608]
* pth4 (130548970): parathyroid hormone-related hormone [K22608]
* pthlhb (130550092): parathyroid hormone-related hormone [K22608]
* hamp (130557661): hepcidin [K23106]
* ucn1 (130566132): urocortin [K23142]
* si:ch211-220m17.5 (130571512): guanylate cyclase activator 2 [K25556]
* 130571650: guanylate cyclase activator 2 [K25556]
